Phosphatidylglycerol biosynthesis in Acidiphilium cryptum JF-5

Class: Phospholipid metabolism. Proteins placed by automatic annotation (unreviewed entries).

Sub-pathway: phosphatidylglycerol from CDP-diacylglycerol
Step 2 of 2: phosphatidylglycerophosphatase (EC 3.1.3.27). Genes: Acry_1910 (A5FZS9)
  a 1,2-diacyl-sn-glycero-3-phospho-(1'-sn-glycero-3'-phosphate) + H2O = a 1,2-diacyl-sn-glycero-3-phospho-(1'-sn-glycerol) + phosphate [RHEA:33751]
